L-homocysteine biosynthesis in Nocardioides silvaticus

Class: Amino-acid biosynthesis. Proteins placed by automatic annotation (unreviewed entries).

Sub-pathway: L-homocysteine from S-adenosyl-L-homocysteine
Step 1 of 1: adenosylhomocysteinase (EC 3.13.2.1). Genes: ahcY (DJ010_02040, A0A316TLD0)
  S-adenosyl-L-homocysteine + H2O = L-homocysteine + adenosine [RHEA:21708]
